One subsystem of 244292.6 (emmamglass/ProbioticsAndWomensHealth), a genome-scale metabolic model of Mycobacterium nebraskense: 8 reactions and 127 genes.
The model file names no subsystems; reactions are grouped by the subsystem or pathway that their identifiers have in BiGG, VMH, KEGG or MetaCyc, so a group may be only a fragment of its pathway.
Gene identifiers with a prefix, such as mye:AB431_01850, appear to be sequence matches in KEGG and can belong to other species.

1. 3-Hydroxypropionyl-CoA hydro-lyase, EC 4.2.1.116, 4.2.1.17
   3-Hydroxypropanoyl-CoA <=> Acrylyl-CoA + H2O  (cytosol)
   Genes: mye:AB431_01850 or mvq:MYVA_4022 or mrh:MycrhN_4172 or mit:OCO_35170 or myo:OEM_14500 or mchi:AN480_19710 or mia:OCU_33550 or psuu:Psuf_059200 or mmal:CKJ54_04445 or mav:MAV_2558 or mav:MAV_4499 or dex:HWD60_13890 or mav:MAV_0247 or mpa:MAP_1486c or mia:OCU_08540 or mav:MAV_2551 or mav:MAV_1283 or mia:OCU_13210 or mchi:AN480_18040 or mmal:CKJ54_02520 or mia:OCU_13250 or god:GKZ92_03765 or sok:D0B54_16600 or mav:MAV_4951 or mao:MAP4_4227 or mit:OCO_28130 or mavi:RC58_16325 or mit:OCO_09560 or mcht:MCHIJ_42380 or mpa:MAP_4136 or mpa:MAP_0683 or myo:OEM_11110 or mpa:MAP_3949c or mit:OCO_13830 or brl:BZG35_17530 or mmal:CKJ54_17920 or mchi:AN480_04935 or mit:OCO_31590 or mhad:B586_03625 or mfj:MFLOJ_41210 or myo:OEM_11120 or mxe:MYXE_24720 or mav:MAV_2954 or mfj:MFLOJ_05350 or mcb:Mycch_5592 or mia:OCU_17660 or spkc:KC8_16445 or fal:FRAAL4766

2. Propanoyl-Coa:(Acceptor) 2,3-Oxidoreductase, EC 1.3.99.3
   Acrylyl-CoA + FADH2 => Propionyl-CoA + FAD  (cytosol)
   Genes: mfj:MFLOJ_32460 or mit:OCO_48520 or rpa:RPA1236 or mit:OCO_13330 or rpa:RPA4798 or dit:C3V38_08715 or mkn:MKAN_13895 or rpc:RPC_2197 or mmal:CKJ54_18420 or rpe:RPE_3823 or rca:Rcas_1889 or rme:Rmet_0845 or mav:MAV_2561 or mcb:Mycch_5593 or rin:ACS15_4403 or mdr:MDOR_39540 or mshg:MSG_00313 or mmm:W7S_13900 or mit:OCO_13880 or psee:FRP1_20730 or fre:Franean1_4497 or eke:EK0264_09235 or mste:MSTE_01961 or rpt:Rpal_1908 or mit:OCO_02270 or rpa:RPA1708 or mvq:MYVA_3722 or paut:Pdca_33090 or bbet:F8237_09150 or mfj:MFLOJ_18510 or bbt:BBta_7534 or mav:MAV_2593 or myo:OEM_p100200 or mav:MAV_1091 or mhad:B586_16330 or bsd:BLASA_3566 or sand:H3309_14440 or psey:GU243_03785 or mit:OCO_07720 or mmal:CKJ54_00695 or rpa:RPA1709 or cuh:BJN34_31060 or fal:FRAAL2621 or gbi:PG2T_12580 or mtuc:J113_21320 or mid:MIP_00040 or rha:RHA1_ro10306 or rpa:RPA1710 or mmi:MMAR_3982 or rpb:RPB_1238 or mit:OCO_13430

3. 3-aminopropanal:NAD+ oxidoreductase, EC 1.2.1.-, 1.2.1.19, 1.2.1.3
   3-Aminopropanal + H2O + NAD <=> beta-Alanine + NADH + 2 H+  (cytosol)
   Genes: myo:OEM_08170 or myv:G155_01255 or mhad:B586_17705 or mav:MAV_2647 or mav:MAV_1275 or sld:T261_0279 or mft:XA26_02710 or mpa:MAP_1658 or mmal:CKJ54_09500 or mao:MAP4_1485 or mia:OCU_13130 or mia:OCU_17300 or mxe:MYXE_11100 or psea:WY02_17810 or myn:MyAD_13535 or mav:MAV_2564 or mshg:MSG_00310 or myo:OEM_06140 or mid:MIP_07359 or myo:OEM_50510 or mir:OCQ_12480

4. 3-Aminopropanoate:2-oxoglutarate aminotransferase, EC 2.6.1.19, 2.6.1.55
   2-Oxoglutarate + beta-Alanine <=> L-Glutamate + 3-Oxopropanoate  (cytosol)
   Genes: mav:MAV_3470

5. 3-Oxopropanoate:NAD+ oxidoreductase (decarboxylating,, EC 1.2.1.18, 1.2.1.27
   NAD + CoA + 3-Oxopropanoate <=> NADH + CO2 + Acetyl-CoA  (cytosol)
   Genes: lpil:LIP_2868 or mav:MAV_2521 or mshg:MSG_00966

6. 3-Oxopropanoate:NADP+ oxidoreductase (decarboxylating,, EC 1.2.1.18
   NADP + CoA + 3-Oxopropanoate <=> NADPH + CO2 + Acetyl-CoA  (cytosol)
   Genes: lpil:LIP_2868 or mav:MAV_2521 or mshg:MSG_00966

7. Pantoate:Beta-Alanine Ligase (Amp-Forming), EC 6.3.2.1
   ATP + beta-Alanine + Pantoate => PPi + AMP + 2 H+ + PAN  (cytosol)
   Genes: mit:OCO_04640

8. L-Aspartate 1-Carboxy-Lyase (Beta-Alanine-Forming), EC 4.1.1.11, 4.1.1.15
   L-Aspartate + H+ => beta-Alanine + CO2  (cytosol)
   Genes: mmal:CKJ54_20330 or mmal:CKJ54_02240

Genes: mye:AB431_01850, mvq:MYVA_4022, mrh:MycrhN_4172, mit:OCO_35170, myo:OEM_14500, mchi:AN480_19710, mia:OCU_33550, psuu:Psuf_059200, mmal:CKJ54_04445, mav:MAV_2558, mav:MAV_4499, dex:HWD60_13890, mav:MAV_0247, mpa:MAP_1486c, mia:OCU_08540, mav:MAV_2551, mav:MAV_1283, mia:OCU_13210, mchi:AN480_18040, mmal:CKJ54_02520, mia:OCU_13250, god:GKZ92_03765, sok:D0B54_16600, mav:MAV_4951, mao:MAP4_4227, mit:OCO_28130, mavi:RC58_16325, mit:OCO_09560, mcht:MCHIJ_42380, mpa:MAP_4136, mpa:MAP_0683, myo:OEM_11110, mpa:MAP_3949c, mit:OCO_13830, brl:BZG35_17530, mmal:CKJ54_17920, mchi:AN480_04935, mit:OCO_31590, mhad:B586_03625, mfj:MFLOJ_41210, myo:OEM_11120, mxe:MYXE_24720, mav:MAV_2954, mfj:MFLOJ_05350, mcb:Mycch_5592, mia:OCU_17660, spkc:KC8_16445, fal:FRAAL4766, mfj:MFLOJ_32460, mit:OCO_48520, rpa:RPA1236, mit:OCO_13330, rpa:RPA4798, dit:C3V38_08715, mkn:MKAN_13895, rpc:RPC_2197, mmal:CKJ54_18420, rpe:RPE_3823, rca:Rcas_1889, rme:Rmet_0845, mav:MAV_2561, mcb:Mycch_5593, rin:ACS15_4403, mdr:MDOR_39540, mshg:MSG_00313, mmm:W7S_13900, mit:OCO_13880, psee:FRP1_20730, fre:Franean1_4497, eke:EK0264_09235, mste:MSTE_01961, rpt:Rpal_1908, mit:OCO_02270, rpa:RPA1708, mvq:MYVA_3722, paut:Pdca_33090, bbet:F8237_09150, mfj:MFLOJ_18510, bbt:BBta_7534, mav:MAV_2593, myo:OEM_p100200, mav:MAV_1091, mhad:B586_16330, bsd:BLASA_3566, sand:H3309_14440, psey:GU243_03785, mit:OCO_07720, mmal:CKJ54_00695, rpa:RPA1709, cuh:BJN34_31060, fal:FRAAL2621, gbi:PG2T_12580, mtuc:J113_21320, mid:MIP_00040, rha:RHA1_ro10306, rpa:RPA1710, mmi:MMAR_3982, rpb:RPB_1238, mit:OCO_13430, myo:OEM_08170, myv:G155_01255, mhad:B586_17705, mav:MAV_2647, mav:MAV_1275, sld:T261_0279, mft:XA26_02710, mpa:MAP_1658, mmal:CKJ54_09500, mao:MAP4_1485, mia:OCU_13130, mia:OCU_17300, mxe:MYXE_11100, psea:WY02_17810, myn:MyAD_13535, mav:MAV_2564, mshg:MSG_00310, myo:OEM_06140, mid:MIP_07359, myo:OEM_50510, mir:OCQ_12480, mav:MAV_3470, lpil:LIP_2868, mav:MAV_2521, mshg:MSG_00966, mit:OCO_04640, mmal:CKJ54_20330, mmal:CKJ54_02240

Subsystem: beta-Alanine metabolism